Organism: Rhodovulum steppense. Proteins placed by automatic annotation (unreviewed entries).

Sub-pathway: L-histidine from 5-phospho-alpha-D-ribose 1-diphosphate
Step 1 of 9: ATP phosphoribosyltransferase (EC 2.4.2.17). Genes: EV216_11555 (A0A4R1YTJ0)
  1-(5-phospho-beta-D-ribosyl)-ATP + diphosphate = 5-phospho-alpha-D-ribose 1-diphosphate + ATP [RHEA:18473]
Step 2 of 9: phosphoribosyl-ATP diphosphatase (EC 3.6.1.31). Genes: hisE (EV216_10816, A0A4R1YVK9)
  1-(5-phospho-beta-D-ribosyl)-ATP + H2O = 1-(5-phospho-beta-D-ribosyl)-5'-AMP + diphosphate + H(+) [RHEA:22828]
Step 3 of 9: phosphoribosyl-AMP cyclohydrolase (EC 3.5.4.19); phosphoribosyl-ATP diphosphatase (EC 3.6.1.31). Genes: hisI (EV216_11424, A0A4R1YSY8)
  1-(5-phospho-beta-D-ribosyl)-5'-AMP + H2O = 1-(5-phospho-beta-D-ribosyl)-5-[(5-phospho-beta-D-ribosylamino)methylideneamino]imidazole-4-carboxamide [RHEA:20049]
  1-(5-phospho-beta-D-ribosyl)-ATP + H2O = 1-(5-phospho-beta-D-ribosyl)-5'-AMP + diphosphate + H(+) [RHEA:22828]
Step 4 of 9: 1-(5-phosphoribosyl)-5-[(5-phosphoribosylamino)methylideneamino]imidazole-4-carboxamide isomerase (EC 5.3.1.16). Genes: hisA (EV216_10814, A0A4R1YWL2)
  1-(5-phospho-beta-D-ribosyl)-5-[(5-phospho-beta-D-ribosylamino)methylideneamino]imidazole-4-carboxamide = 5-[(5-phospho-1-deoxy-D-ribulos-1-ylimino)methylamino]-1-(5-phospho-beta-D-ribosyl)imidazole-4-carboxamide [RHEA:15469]
Step 5 of 9: imidazole glycerol-phosphate synthase (EC 4.3.2.10). Genes: hisF (EV216_10815, A0A4V6NJR2)
  5-[(5-phospho-1-deoxy-D-ribulos-1-ylimino)methylamino]-1-(5-phospho-beta-D-ribosyl)imidazole-4-carboxamide + L-glutamine = D-erythro-1-(imidazol-4-yl)glycerol 3-phosphate + 5-amino-1-(5-phospho-beta-D-ribosyl)imidazole-4-carboxamide + L-glutamate + H(+) [RHEA:24793]
Step 5 of 9: imidazole glycerol-phosphate synthase (EC 4.3.2.10); glutaminase (EC 3.5.1.2). Genes: hisH (EV216_14612, A0A4R1YFP1)
  5-[(5-phospho-1-deoxy-D-ribulos-1-ylimino)methylamino]-1-(5-phospho-beta-D-ribosyl)imidazole-4-carboxamide + L-glutamine = D-erythro-1-(imidazol-4-yl)glycerol 3-phosphate + 5-amino-1-(5-phospho-beta-D-ribosyl)imidazole-4-carboxamide + L-glutamate + H(+) [RHEA:24793]
  L-glutamine + H2O = L-glutamate + NH4(+) [RHEA:15889]
Step 6 of 9: imidazoleglycerol-phosphate dehydratase (EC 4.2.1.19). Genes: hisB (EV216_14611, A0A4R1YFM0)
  D-erythro-1-(imidazol-4-yl)glycerol 3-phosphate = 3-(imidazol-4-yl)-2-oxopropyl phosphate + H2O [RHEA:11040]
Step 7 of 9: histidinol-phosphate transaminase (EC 2.6.1.9). Genes: hisC (EV216_11953, A0A4R1YRF1)
  L-histidinol phosphate + 2-oxoglutarate = 3-(imidazol-4-yl)-2-oxopropyl phosphate + L-glutamate [RHEA:23744]
Step 9 of 9: histidinol dehydrogenase (EC 1.1.1.23). Genes: hisD (EV216_11072, A0A4R1YUJ6)
  L-histidinol + 2 NAD(+) + H2O = L-histidine + 2 NADH + 3 H(+) [RHEA:20641]

Pathway: L-histidine biosynthesis (amino-acid biosynthesis) in Rhodovulum steppense.
